Staphylococcus nepalensis Dog109
================================

Carbohydrate-active enzymes of this genome, by CAZy family (locus or protein name [GenBank protein]).
Taxonomy ID: 214473
Lineage: cellular organisms; Bacteria; Bacillati; Bacillota; Bacilli; Caryophanales; Staphylococcaceae; Staphylococcus
Glycoside Hydrolases (GH) in 24 proteins; GlycosylTransferases (GT) in 23 proteins; Carbohydrate Esterases (CE) in 2 proteins; Carbohydrate-Binding Modules (CBM) in 5 proteins

GH1 (3): P3T86_00750 [WQL20352.1]; P3T86_00935 [WQL20388.1]; P3T86_00930 [WQL20387.1]
GH2 (2): P3T86_00980 [WQL20397.1]; P3T86_02530 (UidA) [WQL20693.1]
GH3 (1): P3T86_02535 [WQL20694.1]
GH13 (3): P3T86_00180 [WQL20249.1]; P3T86_07280 [WQL19003.1]; P3T86_12665 (TreC) [WQL20002.1]
GH25 (1): P3T86_13150 [WQL21557.1]
GH32 (1): P3T86_04740 [WQL21105.1]
GH73 (5): P3T86_00620 [WQL20326.1]; P3T86_09575 [WQL19437.1]; P3T86_13940 [WQL21603.1]; P3T86_05975 [WQL21306.1]; P3T86_03490 [WQL20875.1]
GH120 (1): P3T86_01315 [WQL20461.1]
GH170 (2): P3T86_03445 [WQL20866.1]; P3T86_00815 [WQL20365.1]
GHnc (5): P3T86_04470 [WQL21058.1]; P3T86_05785 [WQL21271.1]; P3T86_01060 [WQL20413.1]; P3T86_09715 [WQL19463.1]; P3T86_02830 [WQL20749.1]
GT1 (1): P3T86_00090 [WQL20236.1]
GT2 (4): P3T86_00680 [WQL20338.1]; P3T86_11215 [WQL19748.1]; P3T86_01545 [WQL20506.1]; P3T86_11545 [WQL19808.1]
GT4 (7): P3T86_00355 [WQL20277.1]; P3T86_03150 [WQL20811.1]; P3T86_00905 [WQL20382.1]; P3T86_00360 [WQL20278.1]; P3T86_12125 [WQL19921.1]; P3T86_07480 (BshA) [WQL19043.1]; P3T86_00900 [WQL20381.1]
GT26 (1): P3T86_11565 (TarA) [WQL19812.1]
GT28 (2): P3T86_10050 [WQL19527.1]; P3T86_07655 [WQL19075.1]
GT51 (3): P3T86_06175 [WQL21345.1]; P3T86_07520 [WQL19051.1]; P3T86_05105 (SgtB) [WQL21177.1]
GT119 (5): P3T86_09270 [WQL19380.1]; P3T86_01540 [WQL20505.1]; P3T86_12735 [WQL20014.1]; P3T86_13395 [WQL20141.1]; P3T86_04530 [WQL21068.1]
CE9 (1): P3T86_11230 (NagA) [WQL19751.1]
CEnc (1): P3T86_12115 [WQL19919.1]
CBM50 (1): P3T86_07380 (EbpS) [WQL19023.1]
CBM50+CBM50 (2): P3T86_10955 [WQL19699.1]; P3T86_11425 [WQL19785.1]
CBM50+CBM50+CBM50 (2): P3T86_13110 [WQL20086.1]; P3T86_12750 [WQL20017.1]